Pyruvate metabolism in Citrobacter koseri FDAARGOS 164
Subsystem of AGORA2 Citrobacter koseri FDAARGOS 164, a genome-scale metabolic model of Citrobacter koseri FDAARGOS 164, version 2.01. It holds 24 reactions and 39 genes.

1. 2-Oxogluterate synthase (AKGS), EC 1.2.4.2, 1.8.1.4, 2.3.1.61
   CO2 + NADH + Succinyl-CoA → 2-Oxoglutarate + CoA + NAD+  (cytosol)
   Genes: Citrobacter_koseri_FDAARGOS_164__.RAST.CDS.3119 or Citrobacter_koseri_FDAARGOS_164__.RAST.CDS.3120

2. alcohol dehydrogenase (glycerol) (ALCD19), EC 1.1.1.1
   D-Glyceraldehyde + H+ + NADH ⇌ Glycerol + NAD+  (cytosol)
   Genes: Citrobacter_koseri_FDAARGOS_164__.RAST.CDS.2242 or Citrobacter_koseri_FDAARGOS_164__.RAST.CDS.4138 or Citrobacter_koseri_FDAARGOS_164__.RAST.CDS.1512 or Citrobacter_koseri_FDAARGOS_164__.RAST.CDS.917

3. Lactaldehyde Dehydrogenase (LCADi), EC 1.2.1.22
   H2O + (S)-lactaldehyde + NAD+ → 2 H+ + L-lactate + NADH  (cytosol)
   Genes: Citrobacter_koseri_FDAARGOS_164__.RAST.CDS.1511 or Citrobacter_koseri_FDAARGOS_164__.RAST.CDS.1818 or Citrobacter_koseri_FDAARGOS_164__.RAST.CDS.4018

4. L-Lactate dehydrogenase, irreversible (L_LACD)
   2 Ferricytochrome c + L-lactate → 2 Ferrocytochrome C + 2 H+ + Pyruvate  (cytosol)
   Genes: Citrobacter_koseri_FDAARGOS_164__.RAST.CDS.3854 or Citrobacter_koseri_FDAARGOS_164__.RAST.CDS.1527

5. D-Lactate Dehydrogenase (LDH_D), EC 1.1.1.28
   D-lactate + NAD+ ⇌ H+ + NADH + Pyruvate  (cytosol)
   Genes: Citrobacter_koseri_FDAARGOS_164__.RAST.CDS.4043 or Citrobacter_koseri_FDAARGOS_164__.RAST.CDS.4706

6. pyruvate formate lyase (PFL), EC 2.3.1.54
   CoA + Pyruvate → Acetyl-CoA + Formate  (cytosol)
   Genes: (Citrobacter_koseri_FDAARGOS_164__.RAST.CDS.517 or Citrobacter_koseri_FDAARGOS_164__.RAST.CDS.3237 or Citrobacter_koseri_FDAARGOS_164__.RAST.CDS.1870 or Citrobacter_koseri_FDAARGOS_164__.RAST.CDS.1052 or Citrobacter_koseri_FDAARGOS_164__.RAST.CDS.3388) or (Citrobacter_koseri_FDAARGOS_164__.RAST.CDS.1871 or Citrobacter_koseri_FDAARGOS_164__.RAST.CDS.3387 or Citrobacter_koseri_FDAARGOS_164__.RAST.CDS.3238)

7. acetaldehyde dehydrogenase (acetylating) (ACALD), EC 1.2.1.10
   Acetaldehyde + CoA + NAD+ ⇌ Acetyl-CoA + H+ + NADH  (cytosol)
   Genes: Citrobacter_koseri_FDAARGOS_164__.RAST.CDS.343 or Citrobacter_koseri_FDAARGOS_164__.RAST.CDS.4138

8. Acetyl-CoA:carbon-dioxide ligase (ADP-forming) (ACCOACL), EC 6.4.1.2
   Acetyl-CoA + Carboxybiotin-carboxyl-carrier protein → Holocarboxylase (biotin covalent bound to Lys residue of apoC) + Malonyl-CoA  (cytosol)
   Genes: Citrobacter_koseri_FDAARGOS_164__.RAST.CDS.2577 and Citrobacter_koseri_FDAARGOS_164__.RAST.CDS.223

9. Pyruvate-flavodoxin oxidoreductase (EC 1.2.7.-) (POR4), EC 1.2.7.1
   Acetyl-CoA + CO2 + Reduced ferredoxin ⇌ CoA + Oxidized ferredoxin + H+ + Pyruvate  (cytosol)
   Genes: Citrobacter_koseri_FDAARGOS_164__.RAST.CDS.4047

10. pyruvate oxidase (POX), EC 1.2.2.2
   H2O + Pyruvate + Ubiquinone-8 → Acetate + CO2 + Ubiquinol-8  (cytosol)
   Genes: Citrobacter_koseri_FDAARGOS_164__.RAST.CDS.3342

11. acetate kinase (ACKr), EC 2.7.2.1
   Acetate + ATP ⇌ Acetyl phosphate + ADP  (cytosol)
   Genes: Citrobacter_koseri_FDAARGOS_164__.RAST.CDS.1053 or Citrobacter_koseri_FDAARGOS_164__.RAST.CDS.196

12. acylphosphatase (2) (ACYP_2), EC 3.6.1.7
   Acetyl phosphate + H2O → Acetate + H+ + phosphate  (cytosol)
   Genes: Citrobacter_koseri_FDAARGOS_164__.RAST.CDS.3449

13. phosphotransacetylase (PTAr), EC 2.3.1.8
   Acetyl-CoA + phosphate ⇌ Acetyl phosphate + CoA  (cytosol)
   Genes: Citrobacter_koseri_FDAARGOS_164__.RAST.CDS.197

14. pyruvate decarboxylase (PYRDC), EC 4.1.1.1
   H+ + Pyruvate → Acetaldehyde + CO2  (cytosol)
   Genes: Citrobacter_koseri_FDAARGOS_164__.RAST.CDS.283

15. L-Lactate dehydrogenase (ubiquinone) (L_LACD2), EC 1.1.2.3
   L-lactate + Ubiquinone-8 → Pyruvate + Ubiquinol-8  (cytosol)
   Genes: Citrobacter_koseri_FDAARGOS_164__.RAST.CDS.3854 or Citrobacter_koseri_FDAARGOS_164__.RAST.CDS.1527

16. L-Lactate dehydrogenase (menaquinone) (L_LACD3), EC 1.1.2.3
   L-lactate + Menaquinone 8 → Menaquinol 8 + Pyruvate  (cytosol)
   Genes: Citrobacter_koseri_FDAARGOS_164__.RAST.CDS.3854 or Citrobacter_koseri_FDAARGOS_164__.RAST.CDS.1527

17. Malic Enzyme (NADP) (ME2), EC 1.1.1.40
   L-malate + NADP+ → CO2 + NADPH + Pyruvate  (cytosol)
   Genes: Citrobacter_koseri_FDAARGOS_164__.RAST.CDS.351

18. phosphoenolpyruvate carboxylase, reversible (PPCr), EC 4.1.1.31
   H+ + Oxaloacetate + phosphate ⇌ CO2 + H2O + Phosphoenolpyruvate  (cytosol)
   Genes: Citrobacter_koseri_FDAARGOS_164__.RAST.CDS.1875

19. Dihydroxyacetone phosphotransferase (DHAPT), EC 2.7.1.121
   glycerone + Phosphoenolpyruvate → Dihydroxyacetone phosphate + Pyruvate  (cytosol)
   Genes: Citrobacter_koseri_FDAARGOS_164__.RAST.CDS.4227 or Citrobacter_koseri_FDAARGOS_164__.RAST.CDS.4227 or Citrobacter_koseri_FDAARGOS_164__.RAST.CDS.4227 or Citrobacter_koseri_FDAARGOS_164__.RAST.CDS.4226 or Citrobacter_koseri_FDAARGOS_164__.RAST.CDS.4227 or Citrobacter_koseri_FDAARGOS_164__.RAST.CDS.4225

20. Methylglyoxal Synthase (MGSA), EC 4.2.3.3
   Dihydroxyacetone phosphate → methylglyoxal + phosphate  (cytosol)
   Genes: Citrobacter_koseri_FDAARGOS_164__.RAST.CDS.3444

21. Lactoylglutathione Lyase (LGTHL), EC 4.4.1.5
   Reduced glutathione + methylglyoxal → (R)-S-lactoylglutathionate(1-)  (cytosol)
   Genes: Citrobacter_koseri_FDAARGOS_164__.RAST.CDS.3752

22. Hydroxyacylglutathione Hydrolase (GLYOX), EC 3.1.2.6
   H2O + (R)-S-lactoylglutathionate(1-) → Reduced glutathione + H+ + D-lactate  (cytosol)
   Genes: Citrobacter_koseri_FDAARGOS_164__.RAST.CDS.2598

23. D-Lactate dehydrogenase irreversible (D_LACD), EC 1.1.2.4, 1.1.2.5
   2 Ferricytochrome c + D-lactate → 2 Ferrocytochrome C + 2 H+ + Pyruvate  (cytosol)
   Genes: Citrobacter_koseri_FDAARGOS_164__.RAST.CDS.4706 or Citrobacter_koseri_FDAARGOS_164__.RAST.CDS.4043

24. D-lactate dehydrogenase (LDH_D2), EC 1.1.2.4
   D-lactate + Ubiquinone-8 → Pyruvate + Ubiquinol-8  (cytosol)
   Genes: Citrobacter_koseri_FDAARGOS_164__.RAST.CDS.4706 or Citrobacter_koseri_FDAARGOS_164__.RAST.CDS.4043

Genes: Citrobacter_koseri_FDAARGOS_164__.RAST.CDS.343, Citrobacter_koseri_FDAARGOS_164__.RAST.CDS.4138, Citrobacter_koseri_FDAARGOS_164__.RAST.CDS.2577, Citrobacter_koseri_FDAARGOS_164__.RAST.CDS.223, Citrobacter_koseri_FDAARGOS_164__.RAST.CDS.1053, Citrobacter_koseri_FDAARGOS_164__.RAST.CDS.196, Citrobacter_koseri_FDAARGOS_164__.RAST.CDS.3449, Citrobacter_koseri_FDAARGOS_164__.RAST.CDS.3119, Citrobacter_koseri_FDAARGOS_164__.RAST.CDS.3120, Citrobacter_koseri_FDAARGOS_164__.RAST.CDS.2242, Citrobacter_koseri_FDAARGOS_164__.RAST.CDS.1512, Citrobacter_koseri_FDAARGOS_164__.RAST.CDS.917, Citrobacter_koseri_FDAARGOS_164__.RAST.CDS.4227, Citrobacter_koseri_FDAARGOS_164__.RAST.CDS.4226, Citrobacter_koseri_FDAARGOS_164__.RAST.CDS.4225, Citrobacter_koseri_FDAARGOS_164__.RAST.CDS.4706, Citrobacter_koseri_FDAARGOS_164__.RAST.CDS.4043, Citrobacter_koseri_FDAARGOS_164__.RAST.CDS.2598, Citrobacter_koseri_FDAARGOS_164__.RAST.CDS.1511, Citrobacter_koseri_FDAARGOS_164__.RAST.CDS.1818, Citrobacter_koseri_FDAARGOS_164__.RAST.CDS.4018, Citrobacter_koseri_FDAARGOS_164__.RAST.CDS.3752, Citrobacter_koseri_FDAARGOS_164__.RAST.CDS.3854, Citrobacter_koseri_FDAARGOS_164__.RAST.CDS.1527, Citrobacter_koseri_FDAARGOS_164__.RAST.CDS.351, Citrobacter_koseri_FDAARGOS_164__.RAST.CDS.3444, Citrobacter_koseri_FDAARGOS_164__.RAST.CDS.517, Citrobacter_koseri_FDAARGOS_164__.RAST.CDS.3237, Citrobacter_koseri_FDAARGOS_164__.RAST.CDS.1870, Citrobacter_koseri_FDAARGOS_164__.RAST.CDS.1052, Citrobacter_koseri_FDAARGOS_164__.RAST.CDS.3388, Citrobacter_koseri_FDAARGOS_164__.RAST.CDS.1871, Citrobacter_koseri_FDAARGOS_164__.RAST.CDS.3387, Citrobacter_koseri_FDAARGOS_164__.RAST.CDS.3238, Citrobacter_koseri_FDAARGOS_164__.RAST.CDS.4047, Citrobacter_koseri_FDAARGOS_164__.RAST.CDS.3342, Citrobacter_koseri_FDAARGOS_164__.RAST.CDS.1875, Citrobacter_koseri_FDAARGOS_164__.RAST.CDS.197, Citrobacter_koseri_FDAARGOS_164__.RAST.CDS.283